KDO(2)-lipid A biosynthesis in Candidatus Filomicrobium marinum

Class: Glycolipid biosynthesis. Proteins placed by automatic annotation (unreviewed entries).

Other members. Genes: acpP (YBN1229_v1_3142, A0A0D6JI87)
